A KEGG organism pathway
Organism: Bos mutus (wild yak) (Eukaryotes > Animals > Mammals > Artiodactyla)
The steps and any description are KEGG's general ones. This genome's genes are matched to them by orthology.

## Interactions and regulation (reference wiring, genes placed by orthology)
IL25 activates the complex of IL17RA + IL17RB.
The complex of IL17RA + IL17RB activates TRADD and the complex of TRAF6 + TRAF3IP2.
TRADD activates FADD.
FADD activates CASP3/CASP8.
The complex of TRAF6 + TRAF3IP2 indirectly activates NFKB1/RELA and FOS group (FOS, FOSB, JUN, JUND, FOSL1).
FOS group induces expression of IL4, IL5, IL13, CCL17 and CCL11.
NFKB1/RELA induces expression of IL4, IL5, IL13, CCL17 and CCL11.
TRAF3IP2 activates IL17A and IL17RA.
IL17A activates the complex of IL17RA + IL17RC.
The complex of IL17RA + IL17RC indirectly activates MAPK3/MAPK1 and GSK3B.
The complex of IL17RA + IL17RC binds TRAF3IP2.
TRAF3IP2 activates the complex of TRAF5 + TRAF2.
TRAF3IP2 activates TRAF6 by ubiquitination.
TRAF6 activates the complex of MAP3K7 + TAB3 + TAB2 and CEBPB.
TRAF6 indirectly activates MAPK13 group (MAPK13, MAPK14, MAPK12, MAPK11, MAPK9, MAPK10, MAPK8, MAPK3, MAPK1, MAPK4, MAPK6, MAPK7, MAPK15).
The complex of MAP3K7 + TAB3 + TAB2 activates the complex of IKBKB + CHUK + IKBKG by phosphorylation.
The complex of IKBKB + CHUK + IKBKG phosphorylates NFKBIA.
MAPK13 group activates FOS group.
FOS group induces expression of CXCL2/102269246 [CXCL1_2_3]/102271974 [CXCL1_2_3], 102268679 [CXCL5_6], CXCL8/138988315 [IL8], CXCL10, 102271913 [CCL2], CCL20, IL6, TNF, PTGS2, CSF3, CSF2, MUC5B/MUC5AC, S100A8, S100A9, LCN2, MMP1, MMP3, MMP9 and MMP13.
CEBPB induces expression of CXCL2/102269246 [CXCL1_2_3]/102271974 [CXCL1_2_3], 102268679 [CXCL5_6], CXCL8/138988315 [IL8], CXCL10, 102271913 [CCL2], CCL20, IL6, TNF, PTGS2, CSF3, CSF2, MUC5B/MUC5AC, S100A8, S100A9, LCN2, MMP1, MMP3, MMP9 and MMP13.
The complex of TRAF5 + TRAF2 activates ELAVL1.
The complex of TRAF5 + TRAF2 inhibits SRSF1.
GSK3B inhibits CEBPB by phosphorylation.
MAPK3/MAPK1 inhibits CEBPB by phosphorylation.
TRAF3 inhibits the complex of IL17RA + IL17RC.
The complex of TNFAIP3 + ANAPC5 inhibits TRAF6.
The complex of TNFAIP3 + ANAPC5 binds the complex of IL17RA + IL17RC.
TBK1 inhibits TRAF3IP2 by phosphorylation.
NFKB1/RELA induces expression of CXCL2/102269246 [CXCL1_2_3]/102271974 [CXCL1_2_3], 102268679 [CXCL5_6], CXCL8/138988315 [IL8], CXCL10, 102271913 [CCL2], CCL20, IL6, TNF, PTGS2, CSF3, CSF2, MUC5B/MUC5AC, S100A8, S100A9, LCN2, MMP1, MMP3, MMP9 and MMP13.
NFKB1/RELA dissociates from NFKBIA.
IL17F activates the complex of IL17RA + IL17RC.
TRAF4 inhibits TRAF3IP2.
IKBKE activates TRAF3IP2 by phosphorylation.
USP25 inhibits TRAF6 and the complex of TRAF5 + TRAF2.
IL17C activates the complex of IL17RA + IL17RE.
The complex of IL17RA + IL17RE activates the complex of TRAF6 + TRAF3IP2.
The complex of TRAF6 + TRAF3IP2 indirectly activates NFKB1/RELA and FOS group.
FOS group induces expression of IL1B and IFNG.
NFKB1/RELA induces expression of IL1B and IFNG.
IL17B activates IL17RB.
IL17RB activates the complex of TRAF6 + TRAF3IP2.
The complex of TRAF6 + TRAF3IP2 indirectly activates NFKB1/RELA and FOS group.

## Genes
MMP1 (102264402): interstitial collagenase [K01388; EC 3.4.24.7]
MMP1 (102282342): interstitial collagenase [K01388; EC 3.4.24.7]
MMP3 (102288330): stromelysin-1 [K01394; EC 3.4.24.17]
MMP9 (102273141): matrix metalloproteinase-9 [K01403; EC 3.4.24.35]
CASP3 (102287348): caspase-3 [K02187; EC 3.4.22.56]
FADD (102271962): FAS-associated death domain protein [K02373]
NFKB1 (102286969): nuclear factor NF-kappa-B p105 subunit isoform X1 [K02580]
GSK3B (102275260): glycogen synthase kinase-3 beta isoform X1 [K03083; EC 2.7.11.26]
TNF (102277911): tumor necrosis factor isoform X1 [K03156]
TRADD (102273045): tumor necrosis factor receptor type 1-associated DEATH domain protein [K03171]
TRAF2 (102275265): TNF receptor-associated factor 2 [K03173; EC 2.3.2.27]
TRAF3 (102276392): TNF receptor-associated factor 3 [K03174]
TRAF6 (102285891): TNF receptor-associated factor 6 [K03175; EC 2.3.2.27]
ANAPC5 (102275068): anaphase-promoting complex subunit 5 isoform X1 [K03352]
HSP90AA1 (102268088): heat shock protein HSP 90-alpha [K04079]
HSP90AB1 (102277130): heat shock protein HSP 90-beta [K04079]
102284756: heat shock protein HSP 90-alpha-like [K04079]
MAPK3 (102272368): mitogen-activated protein kinase 3 [K04371; EC 2.7.11.24]
MAPK1 (102284931): mitogen-activated protein kinase 1 [K04371; EC 2.7.11.24]
FOS (102275053): protein c-Fos [K04379]
CASP8 (102272602): caspase-8 [K04398; EC 3.4.22.61]
TAB2 (102278516): TGF-beta-activated kinase 1 and MAP3K7-binding protein 2 isoform X1 [K04404]
MAP3K7 (102264816): mitogen-activated protein kinase kinase kinase 7 isoform X1 [K04427; EC 2.7.11.25]
MAPK9 (102266960): mitogen-activated protein kinase 9 isoform X1 [K04440; EC 2.7.11.24]
MAPK10 (102272421): mitogen-activated protein kinase 10 [K04440; EC 2.7.11.24]
MAPK8 (102277976): mitogen-activated protein kinase 8 isoform X1 [K04440; EC 2.7.11.24]
MAPK13 (102271030): mitogen-activated protein kinase 13 isoform X1 [K04441; EC 2.7.11.24]
MAPK14 (102271320): mitogen-activated protein kinase 14 isoform X1 [K04441; EC 2.7.11.24]
MAPK12 (102285848): LOW QUALITY PROTEIN: mitogen-activated protein kinase 12 [K04441; EC 2.7.11.24]
MAPK11 (106701244): mitogen-activated protein kinase 11 isoform X1 [K04441; EC 2.7.11.24]
JUN (102267895): transcription factor Jun [K04448]
JUND (138988490): LOW QUALITY PROTEIN: transcription factor JunD [K04449]
MAPK7 (102278560): mitogen-activated protein kinase 7 isoform X1 [K04464; EC 2.7.11.24]
CHUK (102281886): inhibitor of nuclear factor kappa-B kinase subunit alpha isoform X1 [K04467; EC 2.7.11.10]
FOSL1 (102275510): fos-like antigen 1 [K04502]
IL1B (102282890): interleukin-1 beta [K04519]
IFNG (102267095): interferon gamma [K04687]
NFKBIA (102275402): NF-kappa-B inhibitor alpha [K04734]
RELA (102268417): transcription factor p65 [K04735]
IL17RA (102277880): interleukin 17 receptor A [K05164]
IL17RB (102271154): interleukin 17 receptor B [K05165]
IL17RC (102274619): interleukin 17 receptor C [K05166]
IL17RE (102274905): interleukin 17 receptor E [K05168]
IL6 (102287919): interleukin-6 [K05405]
TBK1 (102279479): serine/threonine-protein kinase TBK1 [K05410; EC 2.7.11.10]
CSF3 (102272188): granulocyte colony-stimulating factor [K05423]
CSF2 (102275474): granulocyte-macrophage colony-stimulating factor [K05427]
IL5 (102272910): interleukin-5 [K05428]
IL4 (102272045): interleukin-4 [K05430]
IL13 (102272332): interleukin-13 [K05435]
IL17A (102273714): interleukin 17A [K05489]
IL17B (102270866): interleukin 17B [K05490]
IL17C (102281238): interleukin 17C [K05491]
IL17D (102277364): interleukin 17D [K05492]
IL25 (102273212): interleukin 25 [K05493]
IL17F (102273420): interleukin 17F [K05494]
102269246: growth-regulated protein homolog gamma isoform X2 [K05505]
CXCL2 (102269530): C-X-C motif chemokine 2 [K05505]
102271974: growth-regulated protein homolog beta [K05505]
102268679: C-X-C motif chemokine 6 [K05506]
MAPK4 (102266282): mitogen-activated protein kinase 4 [K06855; EC 2.7.11.24]
MAPK6 (102274306): mitogen-activated protein kinase 6 [K06855; EC 2.7.11.24]
IKBKB (102281443): inhibitor of nuclear factor kappa-B kinase subunit beta [K07209; EC 2.7.11.10]
IKBKG (102287968): NF-kappa-B essential modulator isoform X1 [K07210]
IKBKE (102271506): LOW QUALITY PROTEIN: inhibitor of nuclear factor kappa-B kinase subunit epsilon [K07211; EC 2.7.11.10]
MMP13 (102288041): collagenase 3 [K07994; EC 3.4.24.-]
FOSB (102280223): protein FosB [K09029]
HSP90B1 (102268820): endoplasmin [K09487]
TRAF4 (102269869): TNF receptor-associated factor 4 [K09848]
TRAF5 (102266053): TNF receptor-associated factor 5 [K09849]
CXCL8 (102268124): interleukin-8 [K10030]
138988315: C-X-C motif chemokine 15-like [K10030]
CEBPB (138990391): CCAAT/enhancer-binding protein beta [K10048]
USP25 (102273242): ubiquitin specific peptidase 25 [K11849; EC 3.4.19.12]
TNFAIP3 (102266726): tumor necrosis factor alpha-induced protein 3 [K11859; EC 3.4.19.12]
PTGS2 (102271174): prostaglandin G/H synthase 2 [K11987; EC 1.14.99.1]
CXCL10 (102264358): C-X-C motif chemokine 10 [K12671]
TAB3 (102265057): TGF-beta-activated kinase 1 and MAP3K7-binding protein 3 isoform X1 [K12793]
SRSF1 (102264843): serine/arginine-rich splicing factor 1 [K12890]
ELAVL1 (102276434): ELAV like RNA binding protein 1 [K13088]
MUC5B (102272371): mucin 5B, oligomeric mucus/gel-forming [K13908]
MUC5AC (102272658): mucin 5AC, oligomeric mucus/gel-forming [K13908]
102271913: C-C motif chemokine 2 [K14624]
CCL20 (102264450): C-C motif chemokine 20 isoform X2 [K14625]
CCL11 (102271445): eotaxin [K16597]
MAPK15 (102285026): mitogen-activated protein kinase 15 [K19603; EC 2.7.11.24]
CCL17 (102270699): C-C motif chemokine ligand 17 [K21083]
TRAF3IP2 (102284665): TRAF3 interacting protein 2 [K21124]
S100A8 (102271680): protein S100-A8 [K21127]
S100A9 (102274639): protein S100-A9 [K21128]
LCN2 (102274428): lipocalin 2 [K21129]

Name of this pathway: IL-17 signaling pathway - Bos mutus (wild yak)
KEGG pathway bom04657
Class: Organismal Systems > Immune system
